Pyruvate metabolism - Mycoplasma phocae
KEGG pathway mpho00620
Organism: Mycoplasma phocae (Prokaryotes > Bacteria > Mycoplasmatota > Metamycoplasma)
Projected from a reference pathway through KEGG orthologs, so not all of it need apply to this organism.
Class: Metabolism > Carbohydrate metabolism

[Reactions]
- Acetyl phosphate <=> Acetate. ATP + Acetate <=> ADP + Acetyl phosphate (R00315, EC 2.7.2.1). Catalysed by acetate kinase: DA803_02485.
- Phosphoenolpyruvate => Pyruvate. ATP + Pyruvate <=> ADP + Phosphoenolpyruvate (R00200, EC 2.7.1.40). Catalysed by pyruvate kinase: pyk (DA803_02630).
- Phosphoenolpyruvate => Pyruvate. Nucleoside triphosphate + Pyruvate <=> NDP + Phosphoenolpyruvate (R02320, EC 2.7.1.40). Catalysed by pyruvate kinase: pyk.
- (S)-Lactate <=> Pyruvate. (S)-Lactate + NAD+ <=> Pyruvate + NADH + H+ (R00703, EC 1.1.1.27). Catalysed by L-lactate dehydrogenase: DA803_00085.
- Acetaldehyde <=> Acetate. Acetaldehyde + NAD+ + H2O <=> Acetate + NADH + H+ (R00710, EC 1.2.1.3). Catalysed by aldehyde dehydrogenase (NAD+): DA803_01720.
